# Ether lipid metabolism - Citrobacter arsenatis
KEGG pathway cars00565
Organism: Citrobacter arsenatis (Prokaryotes > Bacteria > Enterobacteria > Citrobacter)
Genes are placed on KEGG's reference pathway by orthology. The organism may not use every step.
Class: Metabolism > Lipid metabolism

[Reactions]
- O-1-Alk-1-enyl-2-acyl-sn-glycero-3-phosphoethanolamine => 1-(1-Alkenyl)-sn-glycero-3-phosphoethanolamine. O-1-Alk-1-enyl-2-acyl-sn-glycero-3-phosphoethanolamine + H2O <=> 1-(1-Alkenyl)-sn-glycero-3-phosphoethanolamine + Carboxylate (R07379, EC 3.1.1.4). Catalysed by phospholipase A1/A2: pldA (E1B03_01465).
- 1-Radyl-2-acyl-sn-glycero-3-phosphocholine => 1-Organyl-2-lyso-sn-glycero-3-phosphocholine. 1-Radyl-2-acyl-sn-glycero-3-phosphocholine + H2O <=> 1-Organyl-2-lyso-sn-glycero-3-phosphocholine + Carboxylate (R07387, EC 3.1.1.4). Catalysed by phospholipase A1/A2: pldA.
- Acylglycerone phosphate => O-Alkylglycerone phosphate. Acylglycerone phosphate + Long-chain alcohol <=> O-Alkylglycerone phosphate + Long-chain acid anion (R04311, EC 2.5.1.26). Catalysed by alkyldihydroxyacetonephosphate synthase: E1B03_24895.
